# Chloroalkane and chloroalkene degradation - Staphylococcus saccharolyticus
KEGG pathway ssac00625
Organism: Staphylococcus saccharolyticus (Prokaryotes > Bacteria > Bacilli > Staphylococcus)
The steps and any description are KEGG's general ones. This genome's genes are matched to them by orthology.
Class: Metabolism > Xenobiotics biodegradation and metabolism

Reactions:
* Chloroacetaldehyde => Chloroacetic acid. Chloroacetaldehyde + NAD+ + H2O <=> Chloroacetic acid + NADH + H+ (R05286, EC 1.2.1.3). Catalysed by aldehyde dehydrogenase (NAD+): I6I31_00645, I6I31_02355.
* trans-3-Chloro-2-propene-1-ol => trans-3-Chloroallyl aldehyde. trans-3-Chloro-2-propene-1-ol + NAD+ <=> trans-3-Chloroallyl aldehyde + NADH + H+ (R05233, EC 1.1.1.1). Catalysed by S-(hydroxymethyl)glutathione dehydrogenase / alcohol dehydrogenase: I6I31_04155; acetaldehyde dehydrogenase / alcohol dehydrogenase: adhE (I6I31_06370); alcohol dehydrogenase, propanol-preferring: adhP (I6I31_05800).
* trans-3-Chloroallyl aldehyde => trans-3-Chloroacrylic acid. trans-3-Chloroallyl aldehyde + H2O <=> trans-3-Chloroacrylic acid + 2 H+ (R05237, EC 1.2.1.3). Catalysed by aldehyde dehydrogenase (NAD+): I6I31_00645, I6I31_02355.
* cis-3-Chloro-2-propene-1-ol => cis-3-Chloroallyl aldehyde. cis-3-Chloro-2-propene-1-ol + NAD+ <=> cis-3-Chloroallyl aldehyde + NADH + H+ (R05234, EC 1.1.1.1). Catalysed by S-(hydroxymethyl)glutathione dehydrogenase / alcohol dehydrogenase: I6I31_04155; acetaldehyde dehydrogenase / alcohol dehydrogenase: adhE; alcohol dehydrogenase, propanol-preferring: adhP.
* cis-3-Chloroallyl aldehyde => cis-3-Chloroacrylic acid. cis-3-Chloroallyl aldehyde + H2O <=> cis-3-Chloroacrylic acid + 2 H+ (R05238, EC 1.2.1.3). Catalysed by aldehyde dehydrogenase (NAD+): I6I31_00645, I6I31_02355.
